Protein homeostasis > proteolysis > metallopeptidase activities > M16 families > peptidase (PQQL-like)
Beta vulgaris, MapMan bin assignment (PLAZA 5.0)

Identifier: 19.4.5.4.1
Parent bin: Protein homeostasis > proteolysis > metallopeptidase activities > M16 families

Genes assigned to this bin (2):
- EL10Ac8g18336
- EL10Ac8g19244
